# Protein translocation > peroxisome > importomer translocation system > receptor export system

Organism: Secale cereale
Source: MapMan bin assignment (PLAZA 5.0)

Protein translocation > peroxisome > importomer translocation system > receptor export system > Pex1-Pex6 subcomplex (3):
GWHGASIY027202, GWHGASIY039132, GWHGASIY010938

Identifier: 23.4.1.5
Parent bin: Protein translocation > peroxisome > importomer translocation system
Child terms with annotated genes: Protein translocation > peroxisome > importomer translocation system > receptor export system > Pex1-Pex6 subcomplex (3)
